CDP-diacylglycerol biosynthesis in Pedobacter insulae

Class: Phospholipid metabolism. Proteins placed by automatic annotation (unreviewed entries).

Sub-pathway: CDP-diacylglycerol from sn-glycerol 3-phosphate
Step 3 of 3: phosphatidate cytidylyltransferase (EC 2.7.7.41). Genes: SAMN04489864_105102 (A0A1I2XEP5)
  a 1,2-diacyl-sn-glycero-3-phosphate + CTP + H(+) = a CDP-1,2-diacyl-sn-glycerol + diphosphate [RHEA:16229]
